One subsystem of Path2Models BMID000000141901, a genome-scale metabolic model of Cupriavidus pinatubonensis (strain JMP134 / LMG 1197): 25 reactions and 78 genes.
The model assigns no subsystems; reactions are grouped by the KEGG pathway of their KEGG reaction, so a group may be only a fragment of its pathway. Arrows are two-way because the pipeline did not curate directions.

- CoA + 3-oxohexanoyl-CoA ⇌ acetyl-CoA(4-) + butanoyl-CoA in the intracellular. butanoyl-CoA:acetyl-CoA C-butanoyltransferase (EC 2.3.1.155, 2.3.1.16, 2.3.1.9), encoded by Reut_A0138 or Reut_A1348 or Reut_A1353 or Reut_A1407 or Reut_A1565 or Reut_A1572 or Reut_B3611 or Reut_B3829 or Reut_B4152 or Reut_B4561 or Reut_B4565 or Reut_B4738 or Reut_B4787 or Reut_B5587 or Reut_C5943 or Reut_C6062 or Reut_A0448 or Reut_A1669.
- CoA + 3-oxooctanoyl-CoA ⇌ acetyl-CoA(4-) + hexanoyl-CoA in the intracellular. Hexanoyl-CoA:acetyl-CoA C-acyltransferase (EC 2.3.1.155, 2.3.1.16, 2.3.1.9), encoded by Reut_A0448 or Reut_A1669.
- CoA + 3-oxodecanoyl-CoA ⇌ acetyl-CoA(4-) + octanoyl-CoA(4-) in the intracellular. Octanoyl-CoA:acetyl-CoA C-acyltransferase (EC 2.3.1.155, 2.3.1.16, 2.3.1.9), encoded by Reut_A0448 or Reut_A1669.
- CoA + 3-oxolauroyl-CoA ⇌ acetyl-CoA(4-) + decanoyl-CoA in the intracellular. Decanoyl-CoA:acetyl-CoA C-acyltransferase (EC 2.3.1.155, 2.3.1.16, 2.3.1.9), encoded by Reut_A0448 or Reut_A1669.
- CoA + 3-oxotetradecanoyl-CoA ⇌ acetyl-CoA(4-) + lauroyl-CoA(4-) in the intracellular. Lauroyl-CoA:acetyl-CoA C-acyltransferase (EC 2.3.1.155, 2.3.1.16, 2.3.1.9), encoded by Reut_A0448 or Reut_A1669.
- CoA + 3-oxopalmitoyl-CoA(4-) ⇌ acetyl-CoA(4-) + myristoyl-CoA(4-) in the intracellular. myristoyl-CoA:acetylCoA C-myristoyltransferase (EC 2.3.1.155, 2.3.1.16, 2.3.1.9), encoded by Reut_A0448 or Reut_A1669.
- H(+) + NADPH + trans-tetradec-2-enoyl-CoA ⇌ myristoyl-CoA(4-) + NADP(+) in the intracellular. trans-Tetradec-2-enoyl-CoA reductase (EC 1.3.1.38, 1.3.1.8), encoded by Reut_A1002 or Reut_A2181 or Reut_B3500 or Reut_B3515 or Reut_B3542 or Reut_B3552 or Reut_B3556 or Reut_B3709 or Reut_B3835 or Reut_B3857 or Reut_B3870 or Reut_B4154 or Reut_B4166 or Reut_B4519 or Reut_B4628 or Reut_B4753 or Reut_B5206 or Reut_B5285 or Reut_B5288 or Reut_B5361 or Reut_C6297 or Reut_C6366.
- H(+) + (E)-hexadec-2-enoyl-CoA + NADPH ⇌ NADP(+) + palmitoyl-CoA in the intracellular. hexadecanoyl-CoA:NADP+ trans-2-oxidoreductase (EC 1.3.1.38, 1.3.1.8), encoded by Reut_A1002 or Reut_A2181 or Reut_B3500 or Reut_B3515 or Reut_B3542 or Reut_B3552 or Reut_B3556 or Reut_B3709 or Reut_B3835 or Reut_B3857 or Reut_B3870 or Reut_B4154 or Reut_B4166 or Reut_B4519 or Reut_B4628 or Reut_B4753 or Reut_B5206 or Reut_B5285 or Reut_B5288 or Reut_B5361 or Reut_C6297 or Reut_C6366.
- H(+) + NADPH + trans-dodec-2-enoyl-CoA(4-) ⇌ lauroyl-CoA(4-) + NADP(+) in the intracellular. trans-Dodec-2-enoyl-CoA reductase (EC 1.3.1.38, 1.3.1.8), encoded by Reut_A1002 or Reut_A2181 or Reut_B3500 or Reut_B3515 or Reut_B3542 or Reut_B3552 or Reut_B3556 or Reut_B3709 or Reut_B3835 or Reut_B3857 or Reut_B3870 or Reut_B4154 or Reut_B4166 or Reut_B4519 or Reut_B4628 or Reut_B4753 or Reut_B5206 or Reut_B5285 or Reut_B5288 or Reut_B5361 or Reut_C6297 or Reut_C6366.
- H(+) + trans-dec-2-enoyl-CoA + NADPH ⇌ decanoyl-CoA + NADP(+) in the intracellular. trans-Dec-2-enoyl-CoA reductase (EC 1.3.1.38, 1.3.1.8), encoded by Reut_A1002 or Reut_A2181 or Reut_B3500 or Reut_B3515 or Reut_B3542 or Reut_B3552 or Reut_B3556 or Reut_B3709 or Reut_B3835 or Reut_B3857 or Reut_B3870 or Reut_B4154 or Reut_B4166 or Reut_B4519 or Reut_B4628 or Reut_B4753 or Reut_B5206 or Reut_B5285 or Reut_B5288 or Reut_B5361 or Reut_C6297 or Reut_C6366.
- H(+) + NADPH + trans-oct-2-enoyl-CoA ⇌ octanoyl-CoA(4-) + NADP(+) in the intracellular. trans-Oct-2-enoyl-CoA reductase (EC 1.3.1.38, 1.3.1.8), encoded by Reut_A1002 or Reut_A2181 or Reut_B3500 or Reut_B3515 or Reut_B3542 or Reut_B3552 or Reut_B3556 or Reut_B3709 or Reut_B3835 or Reut_B3857 or Reut_B3870 or Reut_B4154 or Reut_B4166 or Reut_B4519 or Reut_B4628 or Reut_B4753 or Reut_B5206 or Reut_B5285 or Reut_B5288 or Reut_B5361 or Reut_C6297 or Reut_C6366.
- H(+) + NADPH + trans-hex-2-enoyl-CoA ⇌ NADP(+) + hexanoyl-CoA in the intracellular. trans-Hex-2-enoyl-CoA reductase (EC 1.3.1.38, 1.3.1.8), encoded by Reut_A1002 or Reut_A1408 or Reut_A2181 or Reut_B3500 or Reut_B3515 or Reut_B3542 or Reut_B3552 or Reut_B3556 or Reut_B3709 or Reut_B3825 or Reut_B3835 or Reut_B3857 or Reut_B3870 or Reut_B4150 or Reut_B4154 or Reut_B4166 or Reut_B4519 or Reut_B4628 or Reut_B4753 or Reut_B5206 or Reut_B5285 or Reut_B5288 or Reut_B5361 or Reut_C6297 or Reut_C6366 or Reut_C6425.
- H2O + palmitoyl-CoA ⇌ H(+) + palmitate + CoA in the intracellular. Palmitoyl-CoA hydrolase (EC 3.1.2.2, 3.1.2.22), encoded by Reut_A0451 or Reut_A1384 or Reut_A0260 or Reut_A2994 or Reut_A3057 or Reut_B3549 or Reut_B3565 or Reut_B3605 or Reut_B4042 or Reut_B4155 or Reut_B4758 or Reut_C6056 or Reut_C6065 or Reut_C6185 or Reut_D6480.
- H(+) + NADH(2-) + 3-oxohexanoyl-CoA ⇌ (S)-3-hydroxyhexanoyl-CoA + NAD(+) in the intracellular. (S)-hydroxyhexanoyl-CoA:NAD+ oxidoreductase (EC 1.1.1.211, 1.1.1.35), encoded by Reut_A0447 or Reut_A1405 or Reut_B3873.
- H2O + trans-hex-2-enoyl-CoA ⇌ (S)-3-hydroxyhexanoyl-CoA in the intracellular. (S)-Hydroxyhexanoyl-CoA hydro-lyase (EC 4.2.1.-, 4.2.1.17, 4.2.1.74), encoded by Reut_A0110 or Reut_A1560 or Reut_A1562 or Reut_A1667 or Reut_A3010.
- H(+) + NADH(2-) + 3-oxooctanoyl-CoA ⇌ (S)-3-hydroxyoctanoyl-CoA + NAD(+) in the intracellular. (S)-hydroxyoctanoyl-CoA:NAD+ oxidoreductase (EC 1.1.1.211, 1.1.1.35), encoded by Reut_A0447 or Reut_A1405 or Reut_B3873.
- H2O + trans-oct-2-enoyl-CoA ⇌ (S)-3-hydroxyoctanoyl-CoA in the intracellular. (S)-Hydroxyoctanoyl-CoA hydro-lyase (EC 4.2.1.17, 4.2.1.74), encoded by Reut_A0110 or Reut_A1560 or Reut_A1562 or Reut_A1667 or Reut_A3010.
- H(+) + NADH(2-) + 3-oxodecanoyl-CoA ⇌ (S)-3-hydroxydecanoyl-CoA + NAD(+) in the intracellular. (S)-hydroxydecanoyl-CoA:NAD+ oxidoreductase (EC 1.1.1.211, 1.1.1.35), encoded by Reut_A0447 or Reut_A1405 or Reut_B3873.
- H2O + trans-dec-2-enoyl-CoA ⇌ (S)-3-hydroxydecanoyl-CoA in the intracellular. (S)-Hydroxydecanoyl-CoA hydro-lyase (EC 4.2.1.17, 4.2.1.74), encoded by Reut_A0110 or Reut_A1560 or Reut_A1562 or Reut_A1667 or Reut_A3010 or MetaCyc_GIW3_6562_MONOMER or MetaCyc_GIW3_5972_MONOMER or MetaCyc_GIW3_6034_MONOMER or MetaCyc_GIW3_6123_MONOMER or MetaCyc_GIW3_6371_MONOMER or MetaCyc_GIW3_4337_MONOMER or MetaCyc_GIW3_4537_MONOMER or MetaCyc_GIW3_4856_MONOMER or MetaCyc_GIW3_651_MONOMER or MetaCyc_GIW3_1926_MONOMER or MetaCyc_GIW3_3141_MONOMER.
- H(+) + NADH(2-) + 3-oxolauroyl-CoA ⇌ (S)-3-hydroxylauroyl-CoA + NAD(+) in the intracellular. (S)-3-hydroxydodecanoyl-CoA:NAD+ oxidoreductase (EC 1.1.1.211, 1.1.1.35), encoded by Reut_A0447 or Reut_A1405 or Reut_B3873.
- H2O + trans-dodec-2-enoyl-CoA(4-) ⇌ (S)-3-hydroxylauroyl-CoA in the intracellular. (S)-3-Hydroxydodecanoyl-CoA hydro-lyase (EC 4.2.1.17, 4.2.1.74), encoded by Reut_A0110 or Reut_A1560 or Reut_A1562 or Reut_A1667 or Reut_A3010.
- H(+) + NADH(2-) + 3-oxotetradecanoyl-CoA ⇌ (S)-3-hydroxytetradecanoyl-CoA + NAD(+) in the intracellular. (S)-3-Hydroxytetradecanoyl-CoA:NAD+ oxidoreductase (EC 1.1.1.211, 1.1.1.35), encoded by Reut_A0447 or Reut_A1405 or Reut_B3873.
- H2O + trans-tetradec-2-enoyl-CoA ⇌ (S)-3-hydroxytetradecanoyl-CoA in the intracellular. (S)-3-Hydroxytetradecanoyl-CoA hydro-lyase (EC 4.2.1.17, 4.2.1.74), encoded by Reut_A0110 or Reut_A1560 or Reut_A1562 or Reut_A1667 or Reut_A3010.
- H(+) + NADH(2-) + 3-oxopalmitoyl-CoA(4-) ⇌ NAD(+) + (S)-3-hydroxypalmitoyl-CoA in the intracellular. (S)-3-Hydroxyhexadecanoyl-CoA:NAD+ oxidoreductase (EC 1.1.1.211, 1.1.1.35), encoded by Reut_A0447 or Reut_A1405 or Reut_B3873.
- H2O + (E)-hexadec-2-enoyl-CoA ⇌ (S)-3-hydroxypalmitoyl-CoA in the intracellular. (S)-3-Hydroxyhexadecanoyl-CoA hydro-lyase (EC 4.2.1.17, 4.2.1.74), encoded by Reut_A0110 or Reut_A1560 or Reut_A1562 or Reut_A1667 or Reut_A3010.

Genes: Reut_A0138, Reut_A1348, Reut_A1353, Reut_A1407, Reut_A1565, Reut_A1572, Reut_B3611, Reut_B3829, Reut_B4152, Reut_B4561, Reut_B4565, Reut_B4738, Reut_B4787, Reut_B5587, Reut_C5943, Reut_C6062, Reut_A0448, Reut_A1669, Reut_A0447, Reut_A1405, Reut_B3873, Reut_A0110, Reut_A1560, Reut_A1562, Reut_A1667, Reut_A3010, MetaCyc_GIW3_6562_MONOMER, MetaCyc_GIW3_5972_MONOMER, MetaCyc_GIW3_6034_MONOMER, MetaCyc_GIW3_6123_MONOMER, MetaCyc_GIW3_6371_MONOMER, MetaCyc_GIW3_4337_MONOMER, MetaCyc_GIW3_4537_MONOMER, MetaCyc_GIW3_4856_MONOMER, MetaCyc_GIW3_651_MONOMER, MetaCyc_GIW3_1926_MONOMER, MetaCyc_GIW3_3141_MONOMER, Reut_A0451, Reut_A1384, Reut_A0260, Reut_A2994, Reut_A3057, Reut_B3549, Reut_B3565, Reut_B3605, Reut_B4042, Reut_B4155, Reut_B4758, Reut_C6056, Reut_C6065, Reut_C6185, Reut_D6480, Reut_A1002, Reut_A2181, Reut_B3500, Reut_B3515, Reut_B3542, Reut_B3552, Reut_B3556, Reut_B3709, Reut_B3835, Reut_B3857, Reut_B3870, Reut_B4154, Reut_B4166, Reut_B4519, Reut_B4628, Reut_B4753, Reut_B5206, Reut_B5285, Reut_B5288, Reut_B5361, Reut_C6297, Reut_C6366, Reut_A1408, Reut_B3825, Reut_B4150, Reut_C6425

Subsystem: Fatty acid elongation